Isopentenyl diphosphate biosynthesis via DXP pathway in Sphingobium amiense

Class: Isoprenoid biosynthesis. Proteins placed by automatic annotation (unreviewed entries).

Sub-pathway: isopentenyl diphosphate from 1-deoxy-D-xylulose 5-phosphate
Step 1 of 6: 1-deoxy-D-xylulose-5-phosphate reductoisomerase (EC 1.1.1.267). Genes: dxr (SAMIE_1009570, A0A494W2A4)
  2-C-methyl-D-erythritol 4-phosphate + NADP(+) = 1-deoxy-D-xylulose 5-phosphate + NADPH + H(+) [RHEA:13717]
Step 3 of 6: 4-(cytidine 5'-diphospho)-2-C-methyl-D-erythritol kinase (EC 2.7.1.148). Genes: ispE (SAMIE_1007610, A0A494W9D3)
  4-CDP-2-C-methyl-D-erythritol + ATP = 4-CDP-2-C-methyl-D-erythritol 2-phosphate + ADP + H(+) [RHEA:18437]
Step 4 of 6: 2-C-methyl-D-erythritol 2,4-cyclodiphosphate synthase (EC 4.6.1.12); 2-C-methyl-D-erythritol 4-phosphate cytidylyltransferase (EC 2.7.7.60). Genes: ispDF (SAMIE_1013190, A0A494W3R8)
  4-CDP-2-C-methyl-D-erythritol 2-phosphate = 2-C-methyl-D-erythritol 2,4-cyclic diphosphate + CMP [RHEA:23864]
  2-C-methyl-D-erythritol 4-phosphate + CTP + H(+) = 4-CDP-2-C-methyl-D-erythritol + diphosphate [RHEA:13429]
Step 5 of 6: (E)-4-hydroxy-3-methylbut-2-enyl-diphosphate synthase (flavodoxin) (EC 1.17.7.3). Genes: ispG (SAMIE_1028730, A0A494WEW7)
  (2E)-4-hydroxy-3-methylbut-2-enyl diphosphate + oxidized [flavodoxin] + H2O + 2 H(+) = 2-C-methyl-D-erythritol 2,4-cyclic diphosphate + reduced [flavodoxin] [RHEA:43604]
Step 6 of 6: 4-hydroxy-3-methylbut-2-enyl diphosphate reductase (EC 1.17.7.4). Genes: ispH (SAMIE_1020180, A0A494W7H7)
  isopentenyl diphosphate + 2 oxidized [2Fe-2S]-[ferredoxin] + H2O = (2E)-4-hydroxy-3-methylbut-2-enyl diphosphate + 2 reduced [2Fe-2S]-[ferredoxin] + 2 H(+) [RHEA:24488]
  dimethylallyl diphosphate + 2 oxidized [2Fe-2S]-[ferredoxin] + H2O = (2E)-4-hydroxy-3-methylbut-2-enyl diphosphate + 2 reduced [2Fe-2S]-[ferredoxin] + 2 H(+) [RHEA:24825]
